MapMan bin: Protein modification > phosphorylation > STE protein kinase superfamily > protein kinase (MAP3K-WNK)
Species: Brassica napus
Database: MapMan bin assignment (PLAZA 5.0)
Identifier: 18.4.2.4
Parent bin: Protein modification > phosphorylation > STE protein kinase superfamily

Genes assigned to this bin (34):
A03p33900, A06p37840, C06p20390, A03p42760, A02p07770, C07p40400, A10p15910, A03p12290, A05p42700, A07p21040, A09p44740, A10p12740, C09p05490, C01p45460, C03p41240, A01p35710, C03p16410, C03p52520, A03p40810, A06p27540, A03p13970, A09p05080, C08p26820, C03p49700, C05p62420,
A05p26320, C02p13430, C02p16050, C09p46230, C05p40960, A02p09630, C03p14430, C03p66500, C09p50220
